Pathway: beta-Lactam resistance - Francisella tularensis subsp. novicida U112
KEGG pathway ftx01501
Organism: Francisella tularensis subsp. novicida U112 (Prokaryotes > Bacteria > other Gammaproteobacteria > Francisella)
Derived from the reference map by orthology, which does not show that the pathway is active here.
Class: Human Diseases > Drug resistance: antimicrobial

The beta-lactam antibiotics are the most widely used group of antibiotics, which exert their effect by interfering with the structural crosslinking of peptidoglycans in bacterial cell walls. Over the past decades, a rapid increase in the number of beta-lactam-resistant clinical isolates is observed. Bacterial resistance to beta-lactam antibiotics can be achieved by any of the following strategies: producing inactivating enzymes called beta-lactamases, altering the beta-lactam targets of penicillin-binding proteins (PBPs), reducing transport of beta-lactams into the periplasmic space via changes in porins, and using the mechanisms for exclusion of beta-lactams by way of efflux pumps. Resistance may result from intrinsic properties of organisms, through gene mutations, and through plasmid- and transposon-specified genes.

Interactions and regulation (reference wiring, genes placed by orthology):
- Key: -> activation, -| inhibition, => induced expression, =| repressed expression, --- binding, -+- dissociation, ..> indirect effect, -/- lost interaction, ... state change.
- AW25_1007 [penP]/AW25_935 [penP] -| beta-Lactam antibiotics
- beta-Lactam antibiotics -| AW25_1421 [ftsI]; the complex of AW25_387 [acrB] + AW25_388 [acrA] + AW25_285 [tolC]/AW25_729 [oprM]
- beta-Lactam antibiotics -> AW25_348 [ampG]; oppB group (oppB, AW25_404 [oppA], AW25_406 [oppC], AW25_407 [oppD], AW25_408 [oppF]) (indirect effect)
- oppB group -> AW25_1213 [nagZ]/AW25_527 [nagZ] (indirect effect)
- AW25_348 [ampG] -> AW25_1213 [nagZ]/AW25_527 [nagZ] (indirect effect)

Genes:
- AW25_348: major Facilitator Superfamily protein [K08218]
- AW25_1213: hypothetical protein [K01207; EC 3.2.1.52]
- AW25_527: hypothetical protein [K01207; EC 3.2.1.52]
- AW25_404: bacterial extracellular solute-binding s, 5 Middle family protein [K15580]
- oppB (AW25_405): oligopeptide transport system permease protein oppB [K15581]
- AW25_406: binding--dependent transport system inner membrane component family protein [K15582]
- AW25_407: hypothetical protein [K15583]
- AW25_408: hypothetical protein [K10823]
- AW25_1007: beta-lactamase family protein [K17836; EC 3.5.2.6]
- AW25_935: beta-lactamase family protein [K17836; EC 3.5.2.6]
- AW25_388: efflux transporter, RND family, MFP subunit [K03585]
- AW25_387: acrB/AcrD/AcrF family protein [K18138]
- AW25_729: outer membrane efflux family protein [K18139]
- AW25_285: outer membrane efflux family protein [K12340]
- AW25_1421: penicillin binding transpeptidase domain protein [K03587; EC 3.4.16.4]
